A KEGG organism pathway
Organism: Xylocopilactobacillus apis (Prokaryotes > Bacteria > Bacilli > Xylocopilactobacillus)
Derived from the reference map by orthology, which does not show that the pathway is active here.

Reaction sequence 1 (genes listed for only part of it)
1. L-Aspartate => 4-Phospho-L-aspartate. ATP + L-Aspartate <=> ADP + 4-Phospho-L-aspartate (R00480, EC 2.7.2.4). Catalysed by aspartate kinase: KIMC2_03890.
2. 4-Phospho-L-aspartate => L-Aspartate 4-semialdehyde. L-Aspartate 4-semialdehyde + Orthophosphate + NADP+ <=> 4-Phospho-L-aspartate + NADPH + H+ (R02291, EC 1.2.1.11). Catalysed by aspartate-semialdehyde dehydrogenase: asd (KIMC2_03970).
3. L-Aspartate 4-semialdehyde => (2S,4S)-4-Hydroxy-2,3,4,5-tetrahydrodipicolinate. L-Aspartate 4-semialdehyde + Pyruvate <=> (2S,4S)-4-Hydroxy-2,3,4,5-tetrahydrodipicolinate + H2O (R10147, EC 4.3.3.7). Catalysed by 4-hydroxy-tetrahydrodipicolinate synthase: dapA (KIMC2_03930).
4. (2S,4S)-4-Hydroxy-2,3,4,5-tetrahydrodipicolinate => 2,3,4,5-Tetrahydrodipicolinate. 2,3,4,5-Tetrahydrodipicolinate + NAD+ + H2O <=> (2S,4S)-4-Hydroxy-2,3,4,5-tetrahydrodipicolinate + NADH + H+ (R04198, EC 1.17.1.8). Catalysed by 4-hydroxy-tetrahydrodipicolinate reductase: dapB (KIMC2_03940). Alternatively: 2,3,4,5-Tetrahydrodipicolinate + NADP+ + H2O <=> (2S,4S)-4-Hydroxy-2,3,4,5-tetrahydrodipicolinate + NADPH + H+ (R04199, EC 1.17.1.8). Catalysed by 4-hydroxy-tetrahydrodipicolinate reductase: dapB.
5. 2,3,4,5-Tetrahydrodipicolinate => N-Acetyl-L-2-amino-6-oxopimelate. Reaction R04364. No gene is listed for this step.
6. N-Acetyl-L-2-amino-6-oxopimelate => N6-Acetyl-LL-2,6-diaminoheptanedioate. N6-Acetyl-LL-2,6-diaminoheptanedioate + 2-Oxoglutarate <=> N-Acetyl-L-2-amino-6-oxopimelate + L-Glutamate (R04467, EC 2.6.1.-). Catalysed by aminotransferase: KIMC2_03960, araT (KIMC2_19610).
7. N6-Acetyl-LL-2,6-diaminoheptanedioate <=> LL-2,6-Diaminoheptanedioate. N6-Acetyl-LL-2,6-diaminoheptanedioate + H2O <=> Acetate + LL-2,6-Diaminoheptanedioate (R02733, EC 3.5.1.47). Catalysed by N-acetyldiaminopimelate deacetylase: KIMC2_03920.
8. LL-2,6-Diaminoheptanedioate <=> meso-2,6-Diaminoheptanedioate (R02735, EC 5.1.1.7). Catalysed by diaminopimelate epimerase: dapF (KIMC2_03880).
9. meso-2,6-Diaminoheptanedioate => L-Lysine. meso-2,6-Diaminoheptanedioate <=> L-Lysine + CO2 (R00451, EC 4.1.1.20). Catalysed by diaminopimelate decarboxylase: lysA (KIMC2_03900).

Reaction sequence 2 (genes listed for only part of it)
1. L-Aspartate => 4-Phospho-L-aspartate. Reaction R00480 (KIMC2_03890), as in step 1 of reaction sequence 1.
2. 4-Phospho-L-aspartate => L-Aspartate 4-semialdehyde. Reaction R02291 (asd), as in step 2 of reaction sequence 1.
3. L-Aspartate 4-semialdehyde => (2S,4S)-4-Hydroxy-2,3,4,5-tetrahydrodipicolinate. Reaction R10147 (dapA), as in step 3 of reaction sequence 1.
4. (2S,4S)-4-Hydroxy-2,3,4,5-tetrahydrodipicolinate => 2,3,4,5-Tetrahydrodipicolinate. Reaction R04198 (dapB), as in step 4 of reaction sequence 1. Alternatively: Reaction R04199 (dapB), as in step 4 of reaction sequence 1.
5. 2,3,4,5-Tetrahydrodipicolinate => N-Succinyl-2-L-amino-6-oxoheptanedioate. Succinyl-CoA + 2,3,4,5-Tetrahydrodipicolinate + H2O <=> CoA + N-Succinyl-2-L-amino-6-oxoheptanedioate (R04365, EC 2.3.1.117). Catalysed by 2,3,4,5-tetrahydropyridine-2,6-dicarboxylate N-succinyltransferase: dapH (KIMC2_03910).
6. N-Succinyl-2-L-amino-6-oxoheptanedioate <=> N-Succinyl-LL-2,6-diaminoheptanedioate. Reaction R04475. No gene is listed for this step.
7. N-Succinyl-LL-2,6-diaminoheptanedioate => LL-2,6-Diaminoheptanedioate. N-Succinyl-LL-2,6-diaminoheptanedioate + H2O <=> Succinate + LL-2,6-Diaminoheptanedioate (R02734, EC 3.5.1.18). Catalysed by succinyl-diaminopimelate desuccinylase: KIMC2_09270, KIMC2_09350.
8. LL-2,6-Diaminoheptanedioate <=> meso-2,6-Diaminoheptanedioate. Reaction R02735 (dapF), as in step 8 of reaction sequence 1.
9. meso-2,6-Diaminoheptanedioate => L-Lysine. Reaction R00451 (lysA), as in step 9 of reaction sequence 1.

Further reactions
* meso-2,6-Diaminoheptanedioate => UDP-N-acetylmuramoyl-L-alanyl-gamma-D-glutamyl-meso-2,6-diaminopimelate. ATP + UDP-N-acetylmuramoyl-L-alanyl-D-glutamate + meso-2,6-Diaminoheptanedioate <=> ADP + Orthophosphate + UDP-N-acetylmuramoyl-L-alanyl-gamma-D-glutamyl-meso-2,6-diaminopimelate (R02788, EC 6.3.2.13). Catalysed by UDP-N-acetylmuramoyl-L-alanyl-D-glutamate--2,6-diaminopimelate ligase: murE (KIMC2_05830).
* UDP-N-acetylmuramoyl-L-alanyl-gamma-D-glutamyl-meso-2,6-diaminopimelate => UDP-N-acetylmuramoyl-L-alanyl-D-glutamyl-6-carboxy-L-lysyl-D-alanyl-D-alanine. ATP + UDP-N-acetylmuramoyl-L-alanyl-gamma-D-glutamyl-meso-2,6-diaminopimelate + D-Alanyl-D-alanine <=> ADP + Orthophosphate + UDP-N-acetylmuramoyl-L-alanyl-D-glutamyl-6-carboxy-L-lysyl-D-alanyl-D-alanine (R04617, EC 6.3.2.10). Catalysed by UDP-N-acetylmuramoyl-tripeptide--D-alanyl-D-alanine ligase: murF (KIMC2_09930).

Compounds on the reference map, across all species
Acetyl-CoA; 2-Oxoglutarate; L-Lysine; L-Aspartate; L-Homoserine; 2-Oxoadipate; L-Aspartate 4-semialdehyde; N6-(L-1,3-Dicarboxypropyl)-L-lysine; LL-2,6-Diaminoheptanedioate; meso-2,6-Diaminoheptanedioate; L-2-Aminoadipate; (R)-2-Hydroxybutane-1,2,4-tricarboxylate; 4-Phospho-L-aspartate; L-2-Amino-6-oxoheptanedioate; 2,3,4,5-Tetrahydrodipicolinate; (Z)-But-1-ene-1,2,4-tricarboxylate; L-2-Aminoadipate 6-semialdehyde; N6-Acetyl-LL-2,6-diaminoheptanedioate; N-Succinyl-LL-2,6-diaminoheptanedioate; N-Succinyl-2-L-amino-6-oxoheptanedioate; UDP-N-acetylmuramoyl-L-alanyl-gamma-D-glutamyl-meso-2,6-diaminopimelate; UDP-N-acetylmuramoyl-L-alanyl-D-glutamyl-6-carboxy-L-lysyl-D-alanyl-D-alanine; alpha-Aminoadipoyl-S-acyl enzyme; N-Acetyl-L-2-amino-6-oxopimelate; L-2-Aminoadipate adenylate; Homoisocitrate; L-Pyrrolysine; LysW-gamma-L-alpha-aminoadipate; LysW-gamma-L-alpha-aminoadipyl 6-phosphate; LysW-gamma-L-alpha-aminoadipate 6-semialdehyde; LysW-gamma-L-lysine; (2S,4S)-4-Hydroxy-2,3,4,5-tetrahydrodipicolinate; (2R,3R)-3-Methylornithine; (2R,3R)-3-Methylornithinyl-N6-lysine; (2R,3R)-3-Methylglutamyl-5-semialdehyde-N6-lysine

Name of this pathway: Lysine biosynthesis - Xylocopilactobacillus apis
KEGG pathway xak00300
Class: Metabolism > Amino acid metabolism

Related pathways
* Glycolysis / Gluconeogenesis; Alanine, aspartate and glutamate metabolism; Glycine, serine and threonine metabolism; Lysine degradation; Peptidoglycan biosynthesis; Pyruvate metabolism
